# RNA polymerase - Sordaria macrospora
KEGG pathway smp03020
Organism: Sordaria macrospora (Eukaryotes > Fungi > Ascomycetes > Sordariomycetes)
Genes are placed on KEGG's reference pathway by orthology. The organism may not use every step.
Class: Genetic Information Processing > Transcription

Genes
- SMAC_08679: uncharacterized protein [K03010; EC 2.7.7.6]
- SMAC_05005: uncharacterized protein [K03006; EC 2.7.7.6]
- SMAC_06213: uncharacterized protein [K03011]
- SMAC_02632: uncharacterized protein [K03008]
- SMAC_04242: uncharacterized protein [K03012]
- SMAC_04320: uncharacterized protein [K03015]
- SMAC_08817: uncharacterized protein [K03017]
- SMAC_02456: uncharacterized protein [K03021; EC 2.7.7.6]
- SMAC_06162: uncharacterized protein [K03018; EC 2.7.7.6]
- SMAC_08854: uncharacterized protein [K03020]
- SMAC_05823: uncharacterized protein [K03027]
- SMAC_07798: uncharacterized protein [K03023]
- SMAC_03945: uncharacterized protein [K03026]
- SMAC_01403: uncharacterized protein [K03025]
- SMAC_09049: uncharacterized protein [K03024]
- SMAC_00243: uncharacterized protein [K03022]
- SMAC_02468: uncharacterized protein [K25304]
- SMAC_01269: uncharacterized protein [K03019]
- SMAC_04919: uncharacterized protein [K03002; EC 2.7.7.6]
- SMAC_02360: uncharacterized protein [K02999; EC 2.7.7.6]
- SMAC_01735: uncharacterized protein [K03000]
- SMAC_06927: uncharacterized protein [K03004]
- SMAC_05320: uncharacterized protein [K03005]
- SMAC_01684: uncharacterized protein [K03013]
- SMAC_00129: uncharacterized protein [K03014]
- SMAC_03803: uncharacterized protein [K03016]
- SMAC_01092: uncharacterized protein [K03009]
- SMAC_05757: uncharacterized protein [K03007]
